Fatty acid activation in Stenotrophomonas chelatiphaga DSM 21508
Subsystem of EMBL GEMs Stenotrophomonas chelatiphaga DSM 21508, a genome-scale metabolic model of Stenotrophomonas chelatiphaga DSM 21508. It holds 3 reactions and 1 gene.
The model file names no subsystems; reactions are grouped by the subsystem or pathway that their identifiers have in BiGG, VMH, KEGG or MetaCyc, so a group may be only a fragment of its pathway.

- ATP + CoA + Hexadecanoate (n-C16:0) → AMP + Palmitoyl-CoA (n-C16:0CoA) + Diphosphate in the cytosol. Fatty acid  CoA ligase  hexadecanoate (EC 6.2.1.3), encoded by WP_057507090.1.
- ATP + CoA + Hexadecenoate (n-C16:1) → AMP + Hexadecenoyl-CoA (n-C16:1CoA) + Diphosphate in the cytosol. Fatty acid  CoA ligase  hexadecenoate, encoded by WP_057507090.1.
- ATP + CoA + Octadecenoate (n-C18:1) → AMP + Octadecenoyl-CoA (n-C18:1CoA) + Diphosphate in the cytosol. Fatty acid  CoA ligase  octadecenoate, encoded by WP_057507090.1.